Regulon: Kaladp0033s0304 targets
Species: Kalanchoe laxiflora
Database: PlantRegMap
Method: promoter scan with the factor's binding motif, no further support

Genes with the motif in their promoter (377):
Kaladp0001s0162, Kaladp0001s0221, Kaladp0001s0253, Kaladp0001s0295, Kaladp0002s0125, Kaladp0002s0126, Kaladp0003s0037, Kaladp0003s0092, Kaladp0004s0014, Kaladp0006s0041, Kaladp0007s0097, Kaladp0008s0101, Kaladp0008s0292, Kaladp0008s0330, Kaladp0008s0461, Kaladp0008s0754, Kaladp0008s0760, Kaladp0009s0003, Kaladp0009s0012, Kaladp0010s0016, Kaladp0010s0020, Kaladp0010s0029, Kaladp0010s0133, Kaladp0010s0162, Kaladp0011s0066,
Kaladp0011s0067, Kaladp0011s0080, Kaladp0011s0112, Kaladp0011s0113, Kaladp0011s0165, Kaladp0011s0346, Kaladp0011s0577, Kaladp0011s0839, Kaladp0011s0915, Kaladp0011s0916, Kaladp0011s0990, Kaladp0011s1157, Kaladp0011s1166, Kaladp0011s1253, Kaladp0012s0057, Kaladp0013s0031, Kaladp0015s0212, Kaladp0016s0025, Kaladp0016s0144, Kaladp0016s0206, Kaladp0016s0236, Kaladp0016s0321, Kaladp0018s0027, Kaladp0018s0280, Kaladp0020s0170,
Kaladp0020s0214, Kaladp0021s0112, Kaladp0022s0037, Kaladp0022s0089, Kaladp0023s0025, Kaladp0023s0046, Kaladp0023s0056, Kaladp0024s0352, Kaladp0024s0447, Kaladp0024s0662, Kaladp0024s0668, Kaladp0024s0793, Kaladp0024s0985, Kaladp0025s0012, Kaladp0025s0013, Kaladp0025s0023, Kaladp0026s0027, Kaladp0026s0158, Kaladp0027s0046, Kaladp0029s0013, Kaladp0030s0053, Kaladp0030s0096, Kaladp0030s0138, Kaladp0030s0155, Kaladp0031s0117,
Kaladp0031s0156, Kaladp0031s0171, Kaladp0032s0168, Kaladp0032s0282, Kaladp0032s0308, Kaladp0033s0036, Kaladp0033s0107, Kaladp0033s0109, Kaladp0033s0200, Kaladp0033s0240, Kaladp0033s0290, Kaladp0033s0298, Kaladp0034s0038, Kaladp0034s0061, Kaladp0034s0107, Kaladp0034s0108, Kaladp0034s0109, Kaladp0034s0226, Kaladp0036s0026, Kaladp0036s0056, Kaladp0036s0121, Kaladp0036s0203, Kaladp0036s0219, Kaladp0037s0005, Kaladp0037s0160,
Kaladp0037s0508, Kaladp0039s0079, Kaladp0039s0274, Kaladp0039s0290, Kaladp0039s0373, Kaladp0039s0424, Kaladp0039s0481, Kaladp0039s0615, Kaladp0039s0696, Kaladp0040s0054, Kaladp0040s0224, Kaladp0040s0271, Kaladp0040s0365, Kaladp0040s0464, Kaladp0040s0524, Kaladp0040s0541, Kaladp0042s0035, Kaladp0042s0114, Kaladp0042s0148, Kaladp0042s0260, Kaladp0042s0261, Kaladp0042s0298, Kaladp0042s0304, Kaladp0042s0341, Kaladp0043s0088,
Kaladp0043s0111, Kaladp0043s0162, Kaladp0043s0220, Kaladp0043s0296, Kaladp0045s0095, Kaladp0045s0152, Kaladp0045s0217, Kaladp0045s0295, Kaladp0045s0327, Kaladp0045s0421, Kaladp0045s0430, Kaladp0045s0502, Kaladp0046s0058, Kaladp0046s0101, Kaladp0046s0115, Kaladp0046s0231, Kaladp0046s0324, Kaladp0047s0033, Kaladp0047s0034, Kaladp0047s0049, Kaladp0047s0109, Kaladp0047s0161, Kaladp0047s0162, Kaladp0047s0167, Kaladp0047s0168,
Kaladp0047s0279, Kaladp0048s0232, Kaladp0048s0263, Kaladp0048s0281, Kaladp0048s0291, Kaladp0048s0511, Kaladp0048s0512, Kaladp0048s0675, Kaladp0048s0777, Kaladp0048s0778, Kaladp0049s0016, Kaladp0050s0076, Kaladp0050s0099, Kaladp0050s0139, Kaladp0050s0253, Kaladp0050s0290, Kaladp0050s0350, Kaladp0051s0005, Kaladp0053s0154, Kaladp0053s0212, Kaladp0053s0227, Kaladp0053s0259, Kaladp0053s0330, Kaladp0053s0353, Kaladp0053s0485,
Kaladp0053s0528, Kaladp0053s0541, Kaladp0053s0555, Kaladp0053s0655, Kaladp0054s0035, Kaladp0055s0002, Kaladp0055s0244, Kaladp0055s0294, Kaladp0055s0295, Kaladp0056s0099, Kaladp0057s0071, Kaladp0057s0108, Kaladp0057s0118, Kaladp0058s0018, Kaladp0058s0019, Kaladp0058s0020, Kaladp0058s0046, Kaladp0058s0081, Kaladp0058s0123, Kaladp0058s0145, Kaladp0058s0336, Kaladp0058s0398, Kaladp0058s0407, Kaladp0058s0459, Kaladp0058s0542,
Kaladp0058s0569, Kaladp0059s0132, Kaladp0059s0144, Kaladp0059s0204, Kaladp0059s0209, Kaladp0059s0261, Kaladp0060s0063, Kaladp0060s0067, Kaladp0060s0107, Kaladp0060s0223, Kaladp0060s0389, Kaladp0060s0417, Kaladp0060s0459, Kaladp0060s0465, Kaladp0060s0472, Kaladp0061s0016, Kaladp0062s0215, Kaladp0063s0021, Kaladp0064s0049, Kaladp0065s0039, Kaladp0066s0040, Kaladp0067s0038, Kaladp0067s0088, Kaladp0067s0158, Kaladp0067s0264,
Kaladp0067s0269, Kaladp0068s0216, Kaladp0068s0274, Kaladp0069s0060, Kaladp0070s0187, Kaladp0071s0030, Kaladp0071s0160, Kaladp0071s0171, Kaladp0071s0214, Kaladp0071s0256, Kaladp0071s0323, Kaladp0071s0396, Kaladp0071s0417, Kaladp0072s0075, Kaladp0074s0041, Kaladp0075s0034, Kaladp0075s0051, Kaladp0075s0070, Kaladp0076s0056, Kaladp0076s0136, Kaladp0076s0397, Kaladp0079s0031, Kaladp0079s0066, Kaladp0079s0096, Kaladp0079s0128,
Kaladp0079s0132, Kaladp0080s0039, Kaladp0080s0142, Kaladp0081s0058, Kaladp0081s0112, Kaladp0081s0144, Kaladp0081s0176, Kaladp0081s0305, Kaladp0081s0306, Kaladp0081s0323, Kaladp0081s0350, Kaladp0081s0361, Kaladp0082s0078, Kaladp0082s0079, Kaladp0082s0083, Kaladp0082s0194, Kaladp0082s0215, Kaladp0084s0029, Kaladp0085s0001, Kaladp0085s0065, Kaladp0085s0108, Kaladp0085s0110, Kaladp0086s0005, Kaladp0086s0055, Kaladp0087s0149,
Kaladp0088s0075, Kaladp0088s0083, Kaladp0088s0118, Kaladp0089s0053, Kaladp0089s0061, Kaladp0091s0123, Kaladp0091s0124, Kaladp0091s0125, Kaladp0091s0157, Kaladp0092s0035, Kaladp0092s0036, Kaladp0092s0188, Kaladp0092s0196, Kaladp0093s0014, Kaladp0093s0034, Kaladp0093s0076, Kaladp0093s0081, Kaladp0093s0132, Kaladp0094s0045, Kaladp0094s0069, Kaladp0095s0013, Kaladp0095s0025, Kaladp0095s0051, Kaladp0095s0059, Kaladp0095s0082,
Kaladp0095s0431, Kaladp0095s0581, Kaladp0095s0656, Kaladp0095s0657, Kaladp0095s0658, Kaladp0095s0676, Kaladp0095s0766, Kaladp0095s0852, Kaladp0096s0148, Kaladp0098s0040, Kaladp0098s0086, Kaladp0098s0159, Kaladp0098s0263, Kaladp0099s0023, Kaladp0100s0048, Kaladp0101s0019, Kaladp0101s0048, Kaladp0101s0200, Kaladp0101s0281, Kaladp0101s0287, Kaladp0101s0292, Kaladp0101s0314, Kaladp0101s0315, Kaladp0102s0058, Kaladp0102s0074,
Kaladp0102s0080, Kaladp0103s0028, Kaladp0158s0004, Kaladp0158s0008, Kaladp0192s0010, Kaladp0207s0002, Kaladp0278s0035, Kaladp0351s0003, Kaladp0351s0004, Kaladp0351s0016, Kaladp0354s0001, Kaladp0413s0001, Kaladp0418s0017, Kaladp0442s0024, Kaladp0457s0012, Kaladp0476s0004, Kaladp0515s0201, Kaladp0515s0222, Kaladp0538s0016, Kaladp0545s0001, Kaladp0587s0005, Kaladp0607s0004, Kaladp0607s0032, Kaladp0669s0002, Kaladp0674s0035,
Kaladp0674s0128, Kaladp0790s0001, Kaladp0839s0008, Kaladp0840s0020, Kaladp0840s0021, Kaladp0891s0003, Kaladp0891s0014, Kaladp0911s0003, Kaladp0921s0007, Kaladp0921s0016, Kaladp0926s0001, Kaladp0926s0015, Kaladp0955s0023, Kaladp0956s0001, Kaladp1006s0004, Kaladp1055s0001, Kaladp1129s0004, Kaladp1147s0002, Kaladp1192s0011, Kaladp1201s0006, Kaladp1213s0006, Kaladp1222s0054, Kaladp1244s0003, Kaladp1284s0005, Kaladp1304s0010,
Kaladp1314s0016, Kaladp1319s0035
